# Fatty acid elongation - Dasypus novemcinctus (nine-banded armadillo)
KEGG pathway dnm00062
Organism: Dasypus novemcinctus (nine-banded armadillo) (Eukaryotes > Animals > Mammals > other Eutheria)
Genes are placed on KEGG's reference pathway by orthology. The organism may not use every step.
Class: Metabolism > Lipid metabolism

[Fatty acid elongation in mitochondria (module M00085, complete in this genome)]
Step 1: Acyl-CoA + Acetyl-CoA => 3-Oxoacyl-CoA. Acyl-CoA + Acetyl-CoA <=> CoA + 3-Oxoacyl-CoA (R00391, EC 2.3.1.16). Catalysed by acetyl-CoA acyltransferase 2: ACAA2 (101414975); acetyl-CoA acyltransferase: HADHB (101445811).
Step 2: 3-Oxoacyl-CoA <=> (3S)-3-Hydroxyacyl-CoA. (3S)-3-Hydroxyacyl-CoA + NAD+ <=> 3-Oxoacyl-CoA + NADH + H+ (R01778, EC 1.1.1.211, 1.1.1.35). Catalysed by 3-hydroxyacyl-CoA dehydrogenase: HADH (101429605); enoyl-CoA hydratase / long-chain 3-hydroxyacyl-CoA dehydrogenase: HADHA (101445364).
Step 3: (3S)-3-Hydroxyacyl-CoA <=> trans-2,3-Dehydroacyl-CoA. (3S)-3-Hydroxyacyl-CoA <=> trans-2,3-Dehydroacyl-CoA + H2O (R02685, EC 4.2.1.17). Catalysed by enoyl-CoA hydratase: ECHS1 (101446602); enoyl-CoA hydratase / long-chain 3-hydroxyacyl-CoA dehydrogenase: HADHA.
Step 4: trans-2,3-Dehydroacyl-CoA => Acyl-CoA. Acyl-CoA + NADP+ <=> trans-2,3-Dehydroacyl-CoA + NADPH + H+ (R07162, EC 1.3.1.38). Catalysed by mitochondrial enoyl-[acyl-carrier protein] reductase / trans-2-enoyl-CoA reductase: MECR (101442435).
Step 5: From the substrate of step 1: Butanoyl-CoA + Acetyl-CoA => 3-Oxohexanoyl-CoA. Acetyl-CoA + Butanoyl-CoA <=> CoA + 3-Oxohexanoyl-CoA (R01177, EC 2.3.1.16). Catalysed by acetyl-CoA acyltransferase 2: ACAA2; acetyl-CoA acyltransferase: HADHB.
Step 6: 3-Oxohexanoyl-CoA <=> (S)-Hydroxyhexanoyl-CoA. (S)-Hydroxyhexanoyl-CoA + NAD+ <=> 3-Oxohexanoyl-CoA + NADH + H+ (R04748, EC 1.1.1.211, 1.1.1.35). Catalysed by 3-hydroxyacyl-CoA dehydrogenase: HADH; enoyl-CoA hydratase / long-chain 3-hydroxyacyl-CoA dehydrogenase: HADHA.
Step 7: (S)-Hydroxyhexanoyl-CoA <=> trans-Hex-2-enoyl-CoA. (S)-Hydroxyhexanoyl-CoA <=> trans-Hex-2-enoyl-CoA + H2O (R04749, EC 4.2.1.17). Catalysed by enoyl-CoA hydratase: ECHS1; enoyl-CoA hydratase / long-chain 3-hydroxyacyl-CoA dehydrogenase: HADHA.
Step 8: trans-Hex-2-enoyl-CoA => Hexanoyl-CoA. trans-Hex-2-enoyl-CoA + NADPH + H+ <=> Hexanoyl-CoA + NADP+ (R06985, EC 1.3.1.38). Catalysed by mitochondrial enoyl-[acyl-carrier protein] reductase / trans-2-enoyl-CoA reductase: MECR.
Step 9: Hexanoyl-CoA + Acetyl-CoA => 3-Oxooctanoyl-CoA. Hexanoyl-CoA + Acetyl-CoA <=> CoA + 3-Oxooctanoyl-CoA (R04747, EC 2.3.1.16). Catalysed by acetyl-CoA acyltransferase 2: ACAA2; acetyl-CoA acyltransferase: HADHB.
Step 10: 3-Oxooctanoyl-CoA <=> (S)-3-Hydroxyoctanoyl-CoA. (S)-3-Hydroxyoctanoyl-CoA + NAD+ <=> 3-Oxooctanoyl-CoA + NADH + H+ (R04745, EC 1.1.1.211, 1.1.1.35). Catalysed by 3-hydroxyacyl-CoA dehydrogenase: HADH; enoyl-CoA hydratase / long-chain 3-hydroxyacyl-CoA dehydrogenase: HADHA.
Step 11: (S)-3-Hydroxyoctanoyl-CoA <=> trans-Oct-2-enoyl-CoA. (S)-3-Hydroxyoctanoyl-CoA <=> trans-Oct-2-enoyl-CoA + H2O (R04746, EC 4.2.1.17). Catalysed by enoyl-CoA hydratase: ECHS1; enoyl-CoA hydratase / long-chain 3-hydroxyacyl-CoA dehydrogenase: HADHA.
Step 12: trans-Oct-2-enoyl-CoA => Octanoyl-CoA. Octanoyl-CoA + NADP+ <=> trans-Oct-2-enoyl-CoA + NADPH + H+ (R03776, EC 1.3.1.38). Catalysed by mitochondrial enoyl-[acyl-carrier protein] reductase / trans-2-enoyl-CoA reductase: MECR.
Step 13: Octanoyl-CoA + Acetyl-CoA => 3-Oxodecanoyl-CoA. Octanoyl-CoA + Acetyl-CoA <=> CoA + 3-Oxodecanoyl-CoA (R03778, EC 2.3.1.16). Catalysed by acetyl-CoA acyltransferase 2: ACAA2; acetyl-CoA acyltransferase: HADHB.
Step 14: 3-Oxodecanoyl-CoA <=> (S)-Hydroxydecanoyl-CoA. (S)-Hydroxydecanoyl-CoA + NAD+ <=> 3-Oxodecanoyl-CoA + NADH + H+ (R04743, EC 1.1.1.211, 1.1.1.35). Catalysed by 3-hydroxyacyl-CoA dehydrogenase: HADH; enoyl-CoA hydratase / long-chain 3-hydroxyacyl-CoA dehydrogenase: HADHA.
Step 15: (S)-Hydroxydecanoyl-CoA <=> trans-Dec-2-enoyl-CoA. (S)-Hydroxydecanoyl-CoA <=> trans-Dec-2-enoyl-CoA + H2O (R04744, EC 4.2.1.17). Catalysed by enoyl-CoA hydratase: ECHS1; enoyl-CoA hydratase / long-chain 3-hydroxyacyl-CoA dehydrogenase: HADHA.
Step 16: trans-Dec-2-enoyl-CoA => Decanoyl-CoA. Decanoyl-CoA + NADP+ <=> trans-Dec-2-enoyl-CoA + NADPH + H+ (R04753, EC 1.3.1.38). Catalysed by mitochondrial enoyl-[acyl-carrier protein] reductase / trans-2-enoyl-CoA reductase: MECR.
Step 17: Decanoyl-CoA + Acetyl-CoA => 3-Oxododecanoyl-CoA. Decanoyl-CoA + Acetyl-CoA <=> CoA + 3-Oxododecanoyl-CoA (R04742, EC 2.3.1.16). Catalysed by acetyl-CoA acyltransferase 2: ACAA2; acetyl-CoA acyltransferase: HADHB.
Step 18: 3-Oxododecanoyl-CoA <=> (S)-3-Hydroxydodecanoyl-CoA. (S)-3-Hydroxydodecanoyl-CoA + NAD+ <=> 3-Oxododecanoyl-CoA + NADH + H+ (R04741, EC 1.1.1.211, 1.1.1.35). Catalysed by 3-hydroxyacyl-CoA dehydrogenase: HADH; enoyl-CoA hydratase / long-chain 3-hydroxyacyl-CoA dehydrogenase: HADHA.
Step 19: (S)-3-Hydroxydodecanoyl-CoA <=> 2-trans-Dodecenoyl-CoA. (S)-3-Hydroxydodecanoyl-CoA <=> 2-trans-Dodecenoyl-CoA + H2O (R04170, EC 4.2.1.17). Catalysed by enoyl-CoA hydratase: ECHS1; enoyl-CoA hydratase / long-chain 3-hydroxyacyl-CoA dehydrogenase: HADHA.
Step 20: 2-trans-Dodecenoyl-CoA => Lauroyl-CoA. Lauroyl-CoA + NADP+ <=> 2-trans-Dodecenoyl-CoA + NADPH + H+ (R03856, EC 1.3.1.38). Catalysed by mitochondrial enoyl-[acyl-carrier protein] reductase / trans-2-enoyl-CoA reductase: MECR.
Step 21: Lauroyl-CoA + Acetyl-CoA => 3-Oxotetradecanoyl-CoA. Lauroyl-CoA + Acetyl-CoA <=> CoA + 3-Oxotetradecanoyl-CoA (R03858, EC 2.3.1.16). Catalysed by acetyl-CoA acyltransferase 2: ACAA2; acetyl-CoA acyltransferase: HADHB.
Step 22: 3-Oxotetradecanoyl-CoA <=> (S)-3-Hydroxytetradecanoyl-CoA. (S)-3-Hydroxytetradecanoyl-CoA + NAD+ <=> 3-Oxotetradecanoyl-CoA + NADH (R04739, EC 1.1.1.211, 1.1.1.35). Catalysed by 3-hydroxyacyl-CoA dehydrogenase: HADH; enoyl-CoA hydratase / long-chain 3-hydroxyacyl-CoA dehydrogenase: HADHA.
Step 23: (S)-3-Hydroxytetradecanoyl-CoA <=> trans-Tetradec-2-enoyl-CoA. (S)-3-Hydroxytetradecanoyl-CoA <=> trans-Tetradec-2-enoyl-CoA + H2O (R04740, EC 4.2.1.17). Catalysed by enoyl-CoA hydratase: ECHS1; enoyl-CoA hydratase / long-chain 3-hydroxyacyl-CoA dehydrogenase: HADHA.
Step 24: trans-Tetradec-2-enoyl-CoA => Tetradecanoyl-CoA. Tetradecanoyl-CoA + NADP+ <=> trans-Tetradec-2-enoyl-CoA + NADPH + H+ (R03989, EC 1.3.1.38). Catalysed by mitochondrial enoyl-[acyl-carrier protein] reductase / trans-2-enoyl-CoA reductase: MECR.
Step 25: Tetradecanoyl-CoA + Acetyl-CoA => 3-Oxopalmitoyl-CoA. Tetradecanoyl-CoA + Acetyl-CoA <=> CoA + 3-Oxopalmitoyl-CoA (R03991, EC 2.3.1.16). Catalysed by acetyl-CoA acyltransferase 2: ACAA2; acetyl-CoA acyltransferase: HADHB.
Step 26: 3-Oxopalmitoyl-CoA <=> (S)-3-Hydroxyhexadecanoyl-CoA. (S)-3-Hydroxyhexadecanoyl-CoA + NAD+ <=> 3-Oxopalmitoyl-CoA + NADH + H+ (R04737, EC 1.1.1.211, 1.1.1.35). Catalysed by 3-hydroxyacyl-CoA dehydrogenase: HADH; enoyl-CoA hydratase / long-chain 3-hydroxyacyl-CoA dehydrogenase: HADHA.
Step 27: (S)-3-Hydroxyhexadecanoyl-CoA <=> trans-Hexadec-2-enoyl-CoA. (S)-3-Hydroxyhexadecanoyl-CoA <=> trans-Hexadec-2-enoyl-CoA + H2O (R04738, EC 4.2.1.17). Catalysed by enoyl-CoA hydratase: ECHS1; enoyl-CoA hydratase / long-chain 3-hydroxyacyl-CoA dehydrogenase: HADHA.
Step 28: trans-Hexadec-2-enoyl-CoA => Palmitoyl-CoA. Palmitoyl-CoA + NADP+ <=> trans-Hexadec-2-enoyl-CoA + NADPH + H+ (R01278, EC 1.3.1.38). Catalysed by mitochondrial enoyl-[acyl-carrier protein] reductase / trans-2-enoyl-CoA reductase: MECR.

[Further reactions]
  Palmitoyl-CoA => Hexadecanoic acid. Palmitoyl-CoA + H2O <=> CoA + Hexadecanoic acid (R01274, EC 3.1.2.2, 3.1.2.22). Catalysed by acyl-coenzyme A thioesterase 1/2/4: 101439958, ACOT4 (101440394); palmitoyl-protein thioesterase: PPT1 (101416765), PPT2 (101437933); acyl-coenzyme A thioesterase 7: ACOT7 (101417393).
  Malonyl-CoA + Very-long-chain acyl-CoA => Very-long-chain 3-oxoacyl-CoA. Very-long-chain acyl-CoA + Malonyl-CoA <=> Very-long-chain 3-oxoacyl-CoA + CO2 + CoA (R10825, EC 2.3.1.199). Catalysed by elongation of very long chain fatty acids protein 6: ELOVL6 (101416262); elongation of very long chain fatty acids protein 2: ELOVL2 (101421389); elongation of very long chain fatty acids protein 5: ELOVL5 (101440791); elongation of very long chain fatty acids protein 1: ELOVL1 (101430163); elongation of very long chain fatty acids protein 3: ELOVL3 (101416428); elongation of very long chain fatty acids protein 4: ELOVL4 (101417364); elongation of very long chain fatty acids protein 7: ELOVL7 (101438997).
  Very-long-chain 3-oxoacyl-CoA => Very-long-chain (3R)-3-hydroxyacyl-CoA. Very-long-chain (3R)-3-hydroxyacyl-CoA + NADP+ <=> Very-long-chain 3-oxoacyl-CoA + NADPH + H+ (R10826, EC 1.1.1.330). Catalysed by 17beta-estradiol 17-dehydrogenase / very-long-chain 3-oxoacyl-CoA reductase: 101412423, 101417351, HSD17B12 (101443284).
  Very-long-chain (3R)-3-hydroxyacyl-CoA => Very-long-chain trans-2,3-dehydroacyl-CoA. Very-long-chain (3R)-3-hydroxyacyl-CoA <=> Very-long-chain trans-2,3-dehydroacyl-CoA + H2O (R10827, EC 4.2.1.134). Catalysed by very-long-chain (3R)-3-hydroxyacyl-CoA dehydratase: HACD4 (101411362), HACD3 (101437512), HACD1 (101441338), HACD2 (101443541).
  Very-long-chain trans-2,3-dehydroacyl-CoA => Long-chain acyl-CoA. Very-long-chain acyl-CoA + NADP+ <=> Very-long-chain trans-2,3-dehydroacyl-CoA + NADPH + H+ (R10828, EC 1.3.1.93). Catalysed by very-long-chain enoyl-CoA reductase: TECR (101439800).
  Long-chain acyl-CoA => Long-chain fatty acid. Long-chain acyl-CoA + H2O <=> Long-chain fatty acid + CoA (R09450, EC 3.1.2.2). Catalysed by acyl-coenzyme A thioesterase 1/2/4: 101439958, ACOT4; acyl-coenzyme A thioesterase THEM4: 101414191; acyl-coenzyme A thioesterase 7: ACOT7; acyl-coenzyme A thioesterase THEM5: THEM5 (101440219); acyl-coenzyme A thioesterase MBLAC2: MBLAC2 (101415792).

[Modules complete in this genome]
  Fatty acid elongation in endoplasmic reticulum (M00415)
  Fatty acid elongation in mitochondria (M00085)
